IMP biosynthesis via de novo pathway in Candidatus Undinarchaeum marinum

Class: Purine metabolism. Proteins placed by automatic annotation (unreviewed entries).

Sub-pathway: 5-amino-1-(5-phospho-D-ribosyl)imidazole-4-carboxylate from 5-amino-1-(5-phospho-D-ribosyl)imidazole (N5-CAIR route)
Step 2 of 2: 5-(carboxyamino)imidazole ribonucleotide mutase (EC 5.4.99.18). Genes: purE (H1011_01980, A0A832XIQ2)
  5-carboxyamino-1-(5-phospho-D-ribosyl)imidazole + H(+) = 5-amino-1-(5-phospho-D-ribosyl)imidazole-4-carboxylate [RHEA:13193]

Sub-pathway: 5-amino-1-(5-phospho-D-ribosyl)imidazole-4-carboxamide from 5-amino-1-(5-phospho-D-ribosyl)imidazole-4-carboxylate
Step 2 of 2: adenylosuccinate lyase (EC 4.3.2.2). Genes: H1011_01120 (A0A832XFR0)
  N(6)-(1,2-dicarboxyethyl)-AMP = fumarate + AMP [RHEA:16853]
  (2S)-2-[5-amino-1-(5-phospho-beta-D-ribosyl)imidazole-4-carboxamido]succinate = 5-amino-1-(5-phospho-beta-D-ribosyl)imidazole-4-carboxamide + fumarate [RHEA:23920]

Not placed at a step:
Other members. Genes: H1011_01990 (A0A832XFW7)
